Target: Actc1
Organism: Mus musculus (translated from human by orthology)
Identifier: P68033
Protein name: Actin, alpha cardiac muscle 1

Regulation collected from pathway and interaction resources:
1. Cfl1 (Cofilin-1) inhibits Actc1 [HINT, HPRD, SPIKE; PMID 12207032, 33961781, 17196218, 16713569]
2. Cfl2 (Cofilin-2) activates (majority of sources) or inhibits Actc1 [SPIKE; PMID 16530787, 18957424]
3. Mylk (Myosin light chain kinase, smooth muscle) acts on Actc1 [HPRD, PhosphoPoint; PMID 12110694]
4. Prkce (Protein kinase C epsilon type) acts on Actc1 [HPRD, PhosphoPoint; PMID 11968018]
5. Tnni3k (Serine/threonine-protein kinase TNNI3K) acts on Actc1 [HPRD, PhosphoPoint, SPIKE; PMID 12721663]
6. Twf1 (Twinfilin-1) acts on Actc1 [HPRD, PhosphoPoint; PMID 12207032]
7. Srf (Serum response factor) induces transcription of Actc1 [ARACNe-GTEx, DoRothEA-A, GOA, HOCOMOCO, JASPAR, NTNU.Curated, ORegAnno, PAZAR, Pavlidis2021, DoRothEA confidence A; PMID 11969255, 15933209, 17468179, 8887666, 9571041]
8. Sp1 induces transcription of Actc1 [DoRothEA-A, ORegAnno, PAZAR, DoRothEA confidence A; PMID 15933209, 2123467, 9571041]
9. Myod1 (Myoblast determination protein 1) induces transcription of Actc1 [DoRothEA-A, ORegAnno, PAZAR, DoRothEA confidence A; PMID 2123467, 9571041]
10. Ar (Androgen receptor) regulates transcription of Actc1 [HTRIdb; PMID 20610535]
11. Nkx2-5 (Homeobox protein Nkx-2.5) induces transcription of Actc1 [GOA; PMID 8900537]
12. Yy1 (Transcriptional repressor protein YY1) represses transcription of Actc1 [SIGNOR, TRRUST, DoRothEA confidence D; PMID 9171244]
13. Binding partners, no direction known: Abra [HINT, HPRD; PMID 11983702, 33961781]; Actb [HINT, HPRD, SPIKE; PMID 33961781, 8913639, 16189514]; Actn4 [HPRD, SPIKE; PMID 12042308, 16713569]; Actr2 [HPRD, SPIKE; PMID 12019562, 16189514]; Dmd [HPRD, SPIKE; PMID 11997265, 16189514]; Ezr [HPRD, SPIKE; PMID 12271120, 16189514]; Fscn1 [HPRD, SPIKE; PMID 12139639, 16189514]; Lasp1 [HPRD, SPIKE; PMID 9848085, 16189514]; Mpc1 [HPRD, SPIKE; PMID 16169070]; Was [HPRD, SPIKE; PMID 12029088, 16189514]; Wipf1 [HPRD, SPIKE; PMID 12029088, 16189514]